# Nucleotide excision repair - Setaria italica (foxtail millet)
KEGG pathway sita03420
Organism: Setaria italica (foxtail millet) (Eukaryotes > Plants > Monocots > Grass family)
Genes are placed on KEGG's reference pathway by orthology. The organism may not use every step.
Class: Genetic Information Processing > Replication and repair

Genes:
* 101784259: DNA polymerase I A, chloroplastic [K02335; EC 2.7.7.7]
* 101760461: DNA polymerase I A, chloroplastic [K02335; EC 2.7.7.7]
* 101761659: E3 ubiquitin-protein ligase RBX1 [K03868; EC 2.3.2.32]
* 101778950: RING-box protein 1 [K03868; EC 2.3.2.32]
* 101764039: cullin-4 [K10609]
* 101762805: DNA damage-binding protein 1 [K10610]
* 101761501: DNA damage-binding protein 2 [K10140]
* 101786097: DNA repair protein RAD4 isoform X2 [K10838]
* 101761391: ubiquitin receptor RAD23b [K10839]
* 101786843: ubiquitin receptor RAD23d isoform X1 [K10839]
* 101764257: probable ubiquitin receptor RAD23 [K10839]
* 101766663: DNA excision repair protein ERCC-8 isoform X1 [K10570]
* 101764751: DNA excision repair protein CSB [K10841]
* 101754766: UV-stimulated scaffold protein A homolog [K23720]
* 101770061: DNA-directed RNA polymerase II subunit 1 [K03006; EC 2.7.7.6]
* 106804399: DNA-directed RNA polymerase II subunit 1 [K03006; EC 2.7.7.6]
* 101776853: LOW QUALITY PROTEIN: DNA-directed RNA polymerase II subunit 1 [K03006; EC 2.7.7.6]
* 101780789: DNA-directed RNA polymerase II subunit RPB2 [K03010; EC 2.7.7.6]
* 101760622: DNA-directed RNA polymerases II, IV and V subunit 3 [K03011]
* 101779103: DNA-directed RNA polymerase II subunit 4 [K03012]
* 101763008: DNA-directed RNA polymerase II subunit 4 isoform X1 [K03012]
* 101765044: DNA-directed RNA polymerase II subunit 4 [K03012]
* 101768987: DNA-directed RNA polymerases IV and V subunit 4 [K03012]
* 105914075: DNA-directed RNA polymerase II subunit 4 [K03012]
* 101770431: DNA-directed RNA polymerases II and IV subunit 5A [K03013]
* 101768155: DNA-directed RNA polymerases II and IV subunit 5A [K03013]
* 101775203: DNA-directed RNA polymerases II and IV subunit 5A [K03013]
* 101768881: DNA-directed RNA polymerase V subunit 5A [K03013]
* 101756433: DNA-directed RNA polymerase V subunit 5A-like [K03013]
* 101769946: DNA-directed RNA polymerases II, IV and V subunit 6A [K03014]
* 101753098: DNA-directed RNA polymerases II, IV and V subunit 6A [K03014]
* 101769176: DNA-directed RNA polymerase II subunit RPB7 [K03015]
* 101771355: DNA-directed RNA polymerases II and V subunit 8A [K03016]
* 111258493: DNA-directed RNA polymerases II, IV and V subunit 8B-like [K03016]
* 101761561: DNA-directed RNA polymerases II, IV and V subunit 9A [K03017]
* 101771454: DNA-directed RNA polymerases II, IV and V subunit 9B [K03017]
* 101763855: DNA-directed RNA polymerases II, IV and V subunit 9B [K03017]
* 101784302: DNA-directed RNA polymerases II, IV and V subunit 9B [K03017]
* 101768486: DNA-directed RNA polymerases I, II, and III subunit RPABC5 [K03007]
* 101782065: DNA-directed RNA polymerases II, IV and V subunit 11 [K03008]
* 101785531: DNA-directed RNA polymerases II, IV and V subunit 11 [K03008]
* 101781985: cyclin-dependent kinase D-1 [K02202; EC 2.7.11.22, 2.7.11.23]
* 101774459: uncharacterized protein LOC101774459 [K10842]
* 101761075: cyclin-H1-1 [K06634]
* 101779540: DNA repair helicase XPB1 isoform X1 [K10843; EC 5.6.2.4]
* 101753075: DNA repair helicase XPD [K10844; EC 5.6.2.3]
* 101777343: probable RNA polymerase II transcription factor B subunit 1-1 isoform X1 [K03141]
* 101778837: probable RNA polymerase II transcription factor B subunit 1-1 isoform X1 [K03141]
* 101765342: general transcription factor IIH subunit 2 [K03142]
* 101762736: RNA polymerase II transcription factor B subunit 4 isoform X1 [K03143]
* 101777488: RNA polymerase II transcription factor B subunit 2 [K03144]
* 101772429: DNA repair protein UVH3 isoform X1 [K10846]
* 101773875: replication protein A 70 kDa DNA-binding subunit C [K07466]
* 101769391: replication protein A 70 kDa DNA-binding subunit A [K07466]
* 101774060: replication protein A 70 kDa DNA-binding subunit B [K07466]
* 101786380: replication protein A 32 kDa subunit A [K10739]
* 101766440: replication protein A 32 kDa subunit A isoform X2 [K10739]
* 101763151: LOW QUALITY PROTEIN: replication protein A 32 kDa subunit B-like [K10739]
* 101762458: LOW QUALITY PROTEIN: replication protein A 32 kDa subunit C-like [K10739]
* 101767472: replication protein A 14 kDa subunit [K10740]
* 101783898: replication protein A 14 kDa subunit [K10740]
* 101771882: DNA repair endonuclease UVH1 [K10848; EC 3.1.-.-]
* 101755670: DNA excision repair protein ERCC-1 [K10849]
* 101765223: DNA polymerase delta catalytic subunit [K02327; EC 2.7.7.7]
* 101758255: DNA polymerase delta small subunit [K02328]
* 101752597: protein IWS1 homolog A [K03504]
* 101773431: DNA polymerase delta subunit 4 isoform X2 [K03505]
* 101781643: DNA polymerase delta subunit 4 [K03505]
* 101780569: DNA polymerase epsilon catalytic subunit A [K02324; EC 2.7.7.7]
* 101756279: DNA polymerase epsilon subunit B [K02325; EC 2.7.7.7]
* 101760620: DNA polymerase epsilon subunit 3 [K02326; EC 2.7.7.7]
* 101771789: proliferating cell nuclear antigen [K04802]
* 101777540: replication factor C subunit 1 [K10754]
* 101771026: replication factor C subunit 4 [K10755]
* 101780069: replication factor C subunit 2 [K10755]
* 101758264: uncharacterized protein LOC101758264 [K10756]
* 101766280: replication factor C subunit 3 [K10756]
* 101753640: replication factor C subunit 5 [K10756]
* 101778667: DNA ligase 1 [K10747; EC 6.5.1.1, 6.5.1.6, 6.5.1.7]
